One subsystem of KBase model GCF_000350305.1, a genome-scale metabolic model of Thermoplasmatales archaeon BRNA1: 17 reactions and 12 genes.
The model file names no subsystems; reactions are grouped by the subsystem or pathway that their identifiers have in BiGG, VMH, KEGG or MetaCyc, so a group may be only a fragment of its pathway.

- Acetyl-CoA + L-Serine → CoA + O-Acetyl-L-serine in the cytosol. acetyl-CoA:L-serine O-acetyltransferase (EC 2.3.1.30), encoded by TALC_RS03420. KEGG R00586.
- H2S + O-Acetyl-L-serine → Acetate + L-Cysteine in the cytosol. O3-acetyl-L-serine:hydrogen-sulfide 2-amino-2-carboxyethyltransferase (EC 2.5.1.47, 2.5.1.65), encoded by TALC_RS03130 and TALC_RS07040. KEGG R00897.
- H2O + 5-Methylthioadenosine ⇌ Adenine + 5-Methylthio-D-ribose in the cytosol. Methylthioadenosine methylthioribohydrolase (EC 3.2.2.16, 3.2.2.9), encoded by TALC_RS04740. KEGG R01401.
- Phosphate + 5-Methylthioadenosine ⇌ Adenine + methylthioribose-1-phosphate in the cytosol. S-methyl-5'-thioadenosine:phosphate S-methyl-5-thio-alpha-D-ribosyl-transferase (EC 2.4.2.28), encoded by TALC_RS02580. KEGG R01402.
- H2O + S-Adenosyl-homocysteine ⇌ Adenine + S-Ribosylhomocysteine in the cytosol. S-Adenosyl-L-homocysteine homocysteinylribohydrolase (EC 3.2.2.9), encoded by TALC_RS04740. KEGG R00194.
- methylthioribose-1-phosphate ⇌ methylthioribulose-1-phosphate in the cytosol. 5-Methylthio-5-deoxy-D-ribose-1-phosphate ketol-isomerase (EC 5.3.1.23), encoded by TALC_RS01180. KEGG R04420.
- methylthioribulose-1-phosphate → H2O + 2,3-diketo5-methylthio-1-phosphopentane in the cytosol. S-Methyl-5-thio-D-ribulose-1-phosphate hydro-lyase (EC 4.2.1.109), no gene assigned. KEGG R07392.
- H2S + O-Acetyl-L-homoserine → Acetate + Homocysteine in the cytosol. O-acetyl-L-homoserine:hydrogen sulfide S-(3-amino-3-carboxypropyl)transferase (EC 2.5.1.49, 4.2.99.10), encoded by TALC_RS03010 and TALC_RS07045. KEGG R01287.
- H2O + S-Adenosyl-homocysteine ⇌ Homocysteine + Adenosine in the cytosol. S-Adenosyl-L-homocysteine hydrolase (EC 3.3.1.1), encoded by TALC_RS00355. KEGG R00192.
- Homocysteine + 5-Methyltetrahydrofolate → L-Methionine + Tetrahydrofolate in the cytosol. 5-Methyltetrahydrofolate:L-homocysteine S-methyltransferase (EC 2.1.1.13), no gene assigned. KEGG R00946.
- H2O + ATP + L-Methionine → Phosphate + PPi + S-Adenosyl-L-methionine + H+ in the cytosol. ATP:L-methionine S-adenosyltransferase (EC 2.5.1.6), encoded by TALC_RS02525. KEGG R00177.
- H2O + L-Methionine + trdox ⇌ L-Methionine S-oxide + trdrd in the cytosol. L-methionine:oxidized-thioredoxin S-oxidoreductase (EC 1.8.4.13, 1.8.4.14), encoded by TALC_RS04515. KEGG R02025.
- H2S2O3 + O-Acetyl-L-homoserine + trdrd → Acetate + H+ + Sulfite + Homocysteine + trdox in the cytosol. O-acetyl-L-homoserine acetate-lyase (L-homocysteine forming), encoded by TALC_RS03010 and TALC_RS07045. KEGG R02026.
- Succinyl-CoA + L-Homoserine → CoA + O-Succinyl-L-homoserine in the cytosol. Succinyl-CoA:L-homoserine O-succinyltransferase (EC 2.3.1.46), encoded by TALC_RS03125. KEGG R01777.
- H2S + O-Succinyl-L-homoserine → Succinate + Homocysteine in the cytosol. O4-succinyl-L-homoserine:hydrogen sulfide S-(3-amino-3-carboxypropyl)transferase (EC 2.5.1.-, 2.5.1.48), encoded by TALC_RS03010 and TALC_RS07045. KEGG R01288.
- H+ + H2S + phosphoserine → Phosphate + L-Cysteine in the cytosol. O-phospho-L-serine:hydrogen-sulfide 2-amino-2-carboxyethyltransferase (EC 2.5.1.65), no gene assigned. KEGG R07274.
- L-Glutamate + 4-methylthio 2-oxobutyrate → 2-Oxoglutarate + L-Methionine in the cytosol. 2-keto-4-methylthiobutyrate transamination (EC 2.6.1.5, 2.6.1.57), no gene assigned. KEGG R07396.

Genes: TALC_RS03420, TALC_RS04740, TALC_RS03130, TALC_RS07040, TALC_RS01180, TALC_RS02580, TALC_RS03010, TALC_RS07045, TALC_RS02525, TALC_RS04515, TALC_RS00355, TALC_RS03125

Subsystem: Cysteine and methionine metabolism